L-serine biosynthesis in Cylindrospermum stagnale PCC 7417

Class: Amino-acid biosynthesis. Proteins placed by automatic annotation (unreviewed entries).

Sub-pathway: L-serine from 3-phospho-D-glycerate
Step 1 of 3: phosphoglycerate dehydrogenase (EC 1.1.1.95); 2-oxoglutarate reductase (EC 1.1.1.399). Genes: Cylst_2051 (K9WWU9)
  (2R)-3-phosphoglycerate + NAD(+) = 3-phosphooxypyruvate + NADH + H(+) [RHEA:12641]
  (R)-2-hydroxyglutarate + NAD(+) = 2-oxoglutarate + NADH + H(+) [RHEA:49612]
